Oxidative phosphorylation in Helicobacter cetorum MIT 00-7128

Class: Energy metabolism. Proteins placed by automatic annotation (unreviewed entries).

Member: cytochrome-c oxidase (EC 7.1.1.9). Genes: HCW_08765 (I0EPY9)
  4 Fe(II)-[cytochrome c] + O2 + 8 H(+)(in) = 4 Fe(III)-[cytochrome c] + 2 H2O + 4 H(+)(out) [RHEA:11436]
Other members. Genes: HCW_08750 (I0EPY6)
